# Clavibacter zhangzhiyongii DM1

Carbohydrate-active enzymes of this genome, by CAZy family (locus or protein name [GenBank protein]).
Taxonomy ID: 2768071
Lineage: cellular organisms; Bacteria; Bacillati; Actinomycetota; Actinomycetes; Micrococcales; Microbacteriaceae; Clavibacter
Glycoside Hydrolases (GH) in 41 proteins; GlycosylTransferases (GT) in 48 proteins; Carbohydrate Esterases (CE) in 5 proteins; Carbohydrate-Binding Modules (CBM) in 7 proteins

GH1 (2): H9X71_11345 [QOD43192.1]; H9X71_04030 [QOD44522.1]
GH2 (2): H9X71_00595 [QOD43911.1]; H9X71_10610 [QOD43061.1]
GH3 (3): H9X71_04830 [QOD44659.1]; H9X71_01210 [QOD44015.1]; H9X71_04380 [QOD44575.1]
GH10 (1): H9X71_08125 [QOD42618.1]
GH10+CBM22 (1): H9X71_08130 [QOD42619.1]
GH13 (8): H9X71_06810 (TreY) [QOD45010.1]; H9X71_08610 (TreS) [QOD42700.1]; H9X71_02295 [QOD44206.1]; H9X71_11970 (TreS) [QOD43301.1]; H9X71_12570 [QOD43410.1]; H9X71_13855 [QOD43638.1]; H9X71_02985 [QOD44331.1]; H9X71_06645 [QOD45226.1]
GH15 (2): H9X71_03785 [QOD44479.1]; H9X71_04995 [QOD44688.1]
GH18 (1): H9X71_00450 [QOD43885.1]
GH20 (1): H9X71_10760 [QOD43090.1]
GH26 (3): H9X71_13400 [QOD43563.1]; H9X71_13405 [QOD43564.1]; H9X71_11365 [QOD43196.1]
GH27 (1): H9X71_01080 (fragment) [QOD45140.1]
GH35 (1): H9X71_13440 [QOD43571.1]
GH36 (2): H9X71_01335 [QOD44037.1]; H9X71_01090 [QOD43997.1]
GH51 (3): H9X71_01275 [QOD44028.1]; H9X71_01085 [QOD43996.1]; H9X71_12135 [QOD43332.1]
GH95 (1): H9X71_01095 [QOD43998.1]
GH114 (1): H9X71_02005 [QOD44157.1]
GH127 (1): H9X71_03605 [QOD44445.1]
GH146 (1): H9X71_01455 [QOD44060.1]
GT1 (3): H9X71_01710 [QOD44104.1]; H9X71_00525 [QOD43900.1]; H9X71_02145 [QOD44181.1]
GT2 (8): H9X71_11380 [QOD43199.1]; H9X71_11665 [QOD43250.1]; H9X71_04710 [QOD44638.1]; H9X71_04695 [QOD44635.1]; H9X71_04700 [QOD44636.1]; H9X71_06395 [QOD44934.1]; H9X71_10445 [QOD43031.1]; H9X71_06040 [QOD44870.1]
GT2+GT2 (1): H9X71_03740 [QOD44472.1]
GT4 (18): H9X71_03235 [QOD44377.1]; H9X71_04655 [QOD44628.1]; H9X71_03705 [QOD44465.1]; H9X71_03715 [QOD44467.1]; H9X71_14680 [QOD43783.1]; H9X71_13370 [QOD43558.1]; H9X71_07740 [QOD42545.1]; H9X71_07750 [QOD42547.1]; H9X71_04490 [QOD44596.1]; H9X71_07760 [QOD42549.1]; H9X71_07780 [QOD42553.1]; H9X71_04730 [QOD44642.1]; H9X71_02140 [QOD44180.1]; H9X71_08600 [QOD42698.1]; H9X71_08630 (GlgA) [QOD42704.1]; H9X71_07700 (fragment) [QOD42539.1]; H9X71_03230 [QOD45174.1]; H9X71_00880 (fragment) [QOD45137.1]
GT9 (3): H9X71_13320 [QOD43548.1]; H9X71_13360 [QOD43556.1]; H9X71_13415 [QOD43566.1]
GT20 (1): H9X71_05055 (OtsA) [QOD44699.1]
GT28 (1): H9X71_09365 (MurG) [QOD42839.1]
GT35 (1): H9X71_06650 (GlgP) [QOD44981.1]
GT39 (1): H9X71_11975 [QOD43302.1]
GT51 (2): H9X71_04220 [QOD44553.1]; H9X71_04200 [QOD44550.1]
GT53 (1): H9X71_04720 [QOD44640.1]
GT94 (1): H9X71_03745 [QOD44473.1]
GT119 (2): H9X71_09370 (FtsW) [QOD42840.1]; H9X71_00105 [QOD43823.1]
GTnc (5): H9X71_07765 [QOD42550.1]; H9X71_13365 [QOD43557.1]; H9X71_06050 [QOD44872.1]; H9X71_03400 [QOD44407.1]; H9X71_13460 (fragment) [QOD45312.1]
CE7 (1): H9X71_00715 [QOD43931.1]
CE8 (1): H9X71_01135 [QOD45142.1]
CE9 (1): H9X71_10750 (NagA) [QOD45272.1]
CE14 (2): H9X71_11310 (McA) [QOD43185.1]; H9X71_11015 [QOD43136.1]
CBM48+GH13 (5): H9X71_03490 (GlgX) [QOD44424.1]; H9X71_06815 (GlgX) [QOD45011.1]; H9X71_06805 (TreZ) [QOD45009.1]; H9X71_06660 [QOD44982.1]; H9X71_06640 (GlgB) [QOD44980.1]
CBM50+CBM50+CBM50+GH184 (1): H9X71_09430 [QOD42852.1]